Coenzyme A biosynthesis in Spirosoma terrae

Class: Cofactor biosynthesis. Proteins placed by automatic annotation (unreviewed entries).

Sub-pathway: CoA from (R)-pantothenate
Step 1 of 5: pantothenate kinase (EC 2.7.1.33). Genes: coaX (GK108_03965, A0A6L9L3M2), coaX (GK108_11505, A0A6L9L8Q5)
  (R)-pantothenate + ATP = (R)-4'-phosphopantothenate + ADP + H(+) [RHEA:16373]
Step 3 of 5: phosphopantothenoylcysteine decarboxylase (EC 4.1.1.36); phosphopantothenate--cysteine ligase (CTP) (EC 6.3.2.5). Genes: coaBC (GK108_11465, A0A6L9L9M9)
  N-[(R)-4-phosphopantothenoyl]-L-cysteine + H(+) = (R)-4'-phosphopantetheine + CO2 [RHEA:16793]
  (R)-4'-phosphopantothenate + L-cysteine + CTP = N-[(R)-4-phosphopantothenoyl]-L-cysteine + CMP + diphosphate + H(+) [RHEA:19397]
Step 4 of 5: pantetheine-phosphate adenylyltransferase (EC 2.7.7.3). Genes: coaD (GK108_17040, A0A6L9L858)
  (R)-4'-phosphopantetheine + ATP + H(+) = 3'-dephospho-CoA + diphosphate [RHEA:19801]
Step 5 of 5: dephospho-CoA kinase (EC 2.7.1.24). Genes: coaE (GK108_19400, A0A6L9LD69)
  3'-dephospho-CoA + ATP = ADP + CoA + H(+) [RHEA:18245]
